Protein glycosylation in Corynebacterium oculi

Class: Protein modification. Proteins placed by automatic annotation (unreviewed entries).

Other members. Genes: pmt (Cocul_01624, A0A0N8VZD0)
